NAD de novo biosynthesis I (from aspartate)

Organism: Setaria italica
Source: SetariaCyc table of 20230103 (computationally predicted pathway/genome database)

Identifier: PYRIDNUCSYN-PWY
Synonyms: nicotinamide adenine dinucleotide biosynthesis
Pathway class: NAD Biosynthesis
Evidence in the reference record: experimental

Summary (from the reference record of this pathway):
General background Nicotinamide adenine dinucleotide (NAD) and its phosphorylated derivative, nicotinamide adenine dinucleotide phosphate (NADP) are two of the most important coenzymes in redox reactions in the cell. Generally, NAD is involved in catabolic reactions, while NADP is involved in anabolic reactions. Because of the positive charge on the nitrogen atom in the nicotinamide ring, the oxidized forms of these compounds are often depicted as NAD+ and NADP+, respectively. Most oxidation reactions in cells are accomplished by the removal of hydrogen atoms. In reactions where NAD or NADP participate, two hydrogen atoms are typically removed from the substrate. During the reduction of NAD+ (or NADP+) the molecule acquires two electrons and one proton, while the second proton is released into the medium. Thus a typical reaction involving NAD is in the form: NAD+ + 2H -> NADH + H+ Additional roles for NAD in the cell have been suggested, including involvement in transcriptional regulation, longevity, and age-associated diseases. In yeast, it has been shown that NAD affects longevity and transcriptional silencing through the regulation of the Sir2p family of NAD-dependent deacetylases [PMID 12648681, 14724176]. NAD is synthesized via two major pathway families in both prokaryotic and eukaryotic systems; the de novo pathway, and the salvage pathway. About this pathway As a general rule, most prokaryotes utilize the aspartate de novo pathway, in which the nicotinate moiety of NAD is synthesized from aspartate [PMID 11153263], while in eukaryotes, the de novo pathway starts with tryptophan [PMID 12062417] (NAD de novo biosynthesis II (from tryptophan)). The first attempt to elucidate a procaryotic pathway to NAD was reported by Ortega and Brown in 1960 [PMID 13731310]. They implicated (incorrectly) glycerol and a dicarboxylic acid as precursors in the synthesis of the pyridine ring of NAD in E. coli. Subsequent work by Chandler et al. [PMID 4321550] established that L-aspartate is the dicarboxylic acid precursor. Suzuki et al., in 1973, established that the three carbon precursor is dihydroxyacetone phosphate (DHAP) and not glycerol [PMID 4351074]. In addition, Andreoli et al demonstrated that quinolinate was a key intermediate in this pathway [PMID 14013029]. Eventually it became clear that quinolinate is indeed a precursor, not only in this pathway, but in all known NAD biosynthetic pathways. In plants: In plants current evidence strongly supports the NAD biosynthetic route from L-aspartate. However, the finding of gene homologs encoding enzymes of the early steps in the kynurenine pathway (NAD de novo biosynthesis II (from tryptophan) in the genome sequence of rice (Oryza sativa) does not rule out this pathway in monocotyledones and remains to be further investigated [PMID 16698895] [PMID 14977569]. The genome of the dicotyledonous plant Arabidopsis thaliana contains homologs to all genes that encode enzymatic steps in the corresponding bacterial pathway (this pathway). Many of those homologous sequences are found in cDNA databases [PMID 14593172] which indicates their transcription and functional role as protein encoding genes. The first reaction is the conversion of L-aspartate to iminoaspartate catalyzed by the L-aspartate oxidase (AO). This enzyme has been partially purified from cotton [PMID 6338879]. The cDNA has also been isolated from Arabidopsis thaliana and its molecular function confirmed through functional complementation of L-aspartate oxidase deficient E. coli mutants (nadB-) [PMID 16698895]. It should be pointed out that the catalyzed reaction differs from the enzyme of the same name, assigned to EC 1.4.3.16, which deaminates L-aspartate forming oxaloacetate and NH3. Comparable to the L-aspartate oxidase of Arabidopsis thaliana the quinolinate synthase (QS) of this plant has been identified using a genomic approach. It could be demonstrated that the recombinant protein complemented quinolinate synthase deficient E. coli mutants (nadA-) as well as the embryo-lethal phenotype of the homozygous allele in Arabidopsis [PMID 16698895]. The third reaction in the early steps of NAD biosynthesis from L-aspartate is catalyzed by quinolinate phosphoribosyltransferase (QPRtase) which has been isolated and characterized from different plants [PMID 4422841] [PMID 11198422] [PMID 16698895]. The enzyme catalyzes the formation of nicotinate mononucleotide (NaMN) the first intermediate that is also a component of the NAD recycling cycle [PMID 16714307]. The activity of the last two enzymes of the pathway, nicotinic-acid mononucleotide adenylyltransferase (NaMN-AT) and NAD synthase (NAD-S) has been determined in tobacco. For Arabidopsis thaliana those enzymes have been shown to exist as homologs in the genome, each of them encoded by a single gene [PMID 16698895] [PMID 14977569] but their biochemical function remains to be confirmed.

Steps:
1. L-aspartate + dioxygen => H+ + 2-iminosuccinate + hydrogen peroxide (EC 1.4.3.16; L-ASPARTATE-OXID-RXN)
   enzyme: L-aspartate oxidase, encoded by Seita.1G095500
2. 2-iminosuccinate + glycerone phosphate => quinolinate + 2 H2O + phosphate (EC 2.5.1.72; QUINOLINATE-SYNTHA-RXN)
   enzyme: quinolinate synthase, encoded by Seita.3G311400
3. 5-phospho-α-D-ribose 1-diphosphate + quinolinate + 2 H+ => β-nicotinate D-ribonucleotide + diphosphate + CO2 (EC 2.4.2.19; QUINOPRIBOTRANS-RXN)
   enzyme: quinolinate phosphoribosyltransferase (decarboxylating), encoded by Seita.2G301800
4. β-nicotinate D-ribonucleotide + ATP + H+ => nicotinate adenine dinucleotide + diphosphate (EC 2.7.7.18; NICONUCADENYLYLTRAN-RXN)
   enzyme: nicotinate-mononucleotide adenylyltransferase, encoded by Seita.1G363400
5. ammonium + ATP + nicotinate adenine dinucleotide => H+ + AMP + diphosphate + NAD+ (EC 6.3.1.5; NAD-SYNTH-NH3-RXN)
   no enzyme is linked to this step in the database
6. ATP + nicotinate adenine dinucleotide + L-glutamine + H2O => H+ + L-glutamate + AMP + diphosphate + NAD+ (EC 6.3.5.1; NAD-SYNTH-GLN-RXN)
   enzyme: NAD+ synthetase, glutamine dependent, encoded by Seita.2G110200
   follows step 4

Genes (5): Seita.1G095500, Seita.3G311400, Seita.2G301800, Seita.1G363400, Seita.2G110200
